Organism: Mycobacterium shimoidei. Proteins placed by automatic annotation (unreviewed entries).

Sub-pathway: UDP-N-acetyl-alpha-D-glucosamine from N-acetyl-alpha-D-glucosamine 1-phosphate
Step 1 of 1: UDP-N-acetylglucosamine diphosphorylase (EC 2.7.7.23); glucosamine-1-phosphate N-acetyltransferase (EC 2.3.1.157). Genes: glmU (MSP7336_02159, A0A1E3TFW5)
  N-acetyl-alpha-D-glucosamine 1-phosphate + UTP + H(+) = UDP-N-acetyl-alpha-D-glucosamine + diphosphate [RHEA:13509]
  alpha-D-glucosamine 1-phosphate + acetyl-CoA = N-acetyl-alpha-D-glucosamine 1-phosphate + CoA + H(+) [RHEA:13725]

Pathway: UDP-N-acetyl-alpha-D-glucosamine biosynthesis (nucleotide-sugar biosynthesis) in Mycobacterium shimoidei.
